EMBL GEMs Cryobacterium flavum CGMCC 1 11215: Lipids
Organism: Cryobacterium flavum CGMCC 1 11215
5 reactions and 2 genes.
The model file names no subsystems; reactions are grouped by the subsystem or pathway that their identifiers have in BiGG, VMH, KEGG or MetaCyc, so a group may be only a fragment of its pathway.

1. Acetyl CoA C acyltransferase  decanoyl CoA, EC 2.3.1.16
   Acetyl-CoA + Decanoyl CoA <=> 3-Oxododecanoyl-CoA + CoA  (cytosol)

2. Acetyl CoA C acyltransferase  dodecanoyl CoA
   Acetyl-CoA + Dodecanoyl CoA n C120CoA <=> 3-Oxotetradecanoyl-CoA + CoA  (cytosol)

3. Acyl CoA dehydrogenase  2 methylbutnoyl CoA, EC 1.3.99.2
   O2 + 2 2-Methylbutanoyl-CoA => 2 H2O + 2 Trans-2-Methylbut-2-enoyl-CoA  (cytosol)
   Genes: WP_092341008.1

4. Acyl CoA dehydrogenase  decanoyl CoA, EC 1.1.1, 1.3.99.3
   NAD+ + Decanoyl CoA <=> Trans-Dec-2-enoyl-CoA + H+ + NADH  (cytosol)
   Genes: WP_092339568.1

5. Acyl CoA dehydrogenase  dodecanoyl CoA
   NAD+ + Dodecanoyl CoA n C120CoA <=> H+ + NADH + Trans Dodec 2 enoyl CoA  (cytosol)
   Genes: WP_092339568.1